7-cyano-7-deazaguanine biosynthesis in Dialister hominis

Class: Purine metabolism. Proteins placed by automatic annotation (unreviewed entries).

Member: 6-carboxytetrahydropterin synthase (EC 4.1.2.50). Genes: Dia5BBH33_15750 (A0A8D4UVC7)
  7,8-dihydroneopterin 3'-triphosphate + H2O = 6-carboxy-5,6,7,8-tetrahydropterin + triphosphate + acetaldehyde + 2 H(+) [RHEA:27966]
Member: 7-carboxy-7-deazaguanine synthase (EC 4.3.99.3). Genes: queE (Dia5BBH33_15740, A0A8D4UV92)
  6-carboxy-5,6,7,8-tetrahydropterin + H(+) = 7-carboxy-7-carbaguanine + NH4(+) [RHEA:27974]
Member: 7-cyano-7-deazaguanine synthase (EC 6.3.4.20). Genes: queC (Dia5BBH33_15760, A0A8D5A3B5)
  7-carboxy-7-carbaguanine + NH4(+) + 2 ATP = 7-cyano-7-carbaguanine + 2 AMP + 2 diphosphate + 2 H(+) [RHEA:27982]
